Glycerol degradation via glycerol kinase pathway in Rubrobacter radiotolerans

Class: Polyol metabolism. Proteins placed by automatic annotation (unreviewed entries).

Sub-pathway: sn-glycerol 3-phosphate from glycerol
Step 1 of 1: glycerol kinase (EC 2.7.1.30). Genes: glpK (RradSPS_1023, A0A023X255)
  glycerol + ATP = sn-glycerol 3-phosphate + ADP + H(+) [RHEA:21644]
